Organism: Medicago truncatula
Source: MapMan bin assignment (PLAZA 5.0)

Genes assigned to this bin (1):
- Medtr5g078360

MapMan bin: DNA damage response > nucleotide excision repair (NER) > global genome nucleotide excision repair (GG-NER) > DNA repair protein (XPC)
Identifier: 14.6.1.2
Parent bin: DNA damage response > nucleotide excision repair (NER) > global genome nucleotide excision repair (GG-NER)
